GMP biosynthesis in Actinomyces marmotae

Class: Purine metabolism. Proteins placed by automatic annotation (unreviewed entries).

Sub-pathway: GMP from XMP (L-Gln route)
Step 1 of 1: GMP synthase (glutamine-hydrolyzing) (EC 6.3.5.2). Genes: guaA (HPC72_02795, A0A6M8B7J9)
  XMP + L-glutamine + ATP + H2O = GMP + L-glutamate + AMP + diphosphate + 2 H(+) [RHEA:11680]
